Organism: Punica granatum
Source: MapMan bin assignment (PLAZA 5.0)

Polypeptide (12):
PGR044G1150, PGR004G0998, PGR042G1750, PGR102G3274, PGR142G1947, PGR083G0001, PGR142G0306, PGR031G3721, PGR102G1597, PGR119G2254, PGR102G2054, PGR004G0428

Receptor (2):
PGR142G1512, PGR142G3198

Receptor (2):
PGR042G0629, PGR031G3861

MapMan bin: Phytohormone action > signalling peptides > CRP (cysteine-rich-peptide) category > EPF/EPFL-peptide activity
Identifier: 11.10.2.3
Parent bin: Phytohormone action > signalling peptides > CRP (cysteine-rich-peptide) category
Child terms with annotated genes: Phytohormone action > signalling peptides > CRP (cysteine-rich-peptide) category > EPF/EPFL-peptide activity > EPF/EPFL-precursor polypeptide (12); Phytohormone action > signalling peptides > CRP (cysteine-rich-peptide) category > EPF/EPFL-peptide activity > ERF-peptide receptor (ER) (2); Phytohormone action > signalling peptides > CRP (cysteine-rich-peptide) category > EPF/EPFL-peptide activity > EPF-peptide receptor (TMM) (2)
